Organism: Streptomyces griseus subsp. griseus NBRC 13350. Proteins placed by automatic annotation (unreviewed entries).

Sub-pathway: D-fructose 6-phosphate from N-acetylneuraminate
Step 3 of 5: N-acylglucosamine-6-phosphate 2-epimerase (EC 5.1.3.9). Genes: SGR_6433 (B1W5V5)
  an N-acyl-D-glucosamine 6-phosphate = an N-acyl-D-mannosamine 6-phosphate [RHEA:23932]
Step 5 of 5: glucosamine-6-phosphate deaminase (EC 3.5.99.6). Genes: nagB (SGR_2277, B1W181)
  alpha-D-glucosamine 6-phosphate + H2O = beta-D-fructose 6-phosphate + NH4(+) [RHEA:12172]

Pathway: N-acetylneuraminate degradation (amino-sugar metabolism) in Streptomyces griseus subsp. griseus NBRC 13350.
